One subsystem of EMBL GEMs Brevibacterium linens BS258, a genome-scale metabolic model of Brevibacterium linens BS258: 7 reactions and 9 genes.
The model file names no subsystems; reactions are grouped by the subsystem or pathway that their identifiers have in BiGG, VMH, KEGG or MetaCyc, so a group may be only a fragment of its pathway.

1. Isocitrate lyase, EC 4.1.3.1
   Isocitrate => Glyoxylate + Succinate  (cytosol)
   Genes: WP_062239585.1

2. Malate synthase, EC 2.3.3.9
   Acetyl-CoA + Glyoxylate + H2O => CoA + H+ + L-Malate  (cytosol)
   Genes: WP_039206626.1 or WP_062860674.1

3. Malic enzyme (NAD), EC 1.1.1.39
   L-Malate + NAD+ => CO2 + NADH + Pyruvate  (cytosol)
   Genes: WP_062860813.1

4. Malic enzyme (NADP), EC 1.1.1.40
   L-Malate + NADP+ => CO2 + NADPH + Pyruvate  (cytosol)
   Genes: WP_062860813.1 or WP_062861139.1

5. Inorganic diphosphatase, EC 3.6.1.1
   H2O + Diphosphate => H+ + 2 Phosphate  (cytosol)
   Genes: WP_039206454.1 or WP_062861262.1 or WP_062861335.1

6. Inorganic triphosphatase, EC 3.6.1.25
   H2O + Inorganic triphosphate => H+ + Phosphate + Diphosphate  (cytosol)
   Genes: WP_062861262.1

7. Phosphoenolpyruvate carboxykinase, EC 4.1.1.49
   ATP + Oxaloacetate => ADP + CO2 + Phosphoenolpyruvate  (cytosol)
   Genes: WP_062241099.1

Subsystem: Anaplerotic Reactions